retromer-mediated pathway
Rattus rattus, Rat Genome Database Pathway Ontology annotations

The retromer complex is an important system for the selective cargo sorting for the endosome export pathways, primarily via the retrograde, but also the recycling pathway.

Identifier: PW:0002430
Parent terms: is a endosomal sorting pathway; part of endosome export pathway
Child terms with annotated genes: altered retromer-mediated pathway (2)
Evidence codes: ISO sequence orthology

Genes annotated directly (17):
- Ankrd27 (ankyrin repeat domain 27): ISO PMID:25619244
- Dnajc13 (DnaJ heat shock protein family (Hsp40) member C13): ISO PMID:25619244
- Ehd1 (EH domain containing 1): ISO PMID:25619244
- Snx1 (sorting nexin 1): ISO PMID:25619244
- Snx2 (sorting nexin 2): ISO PMID:25619244
- Snx27 (sorting nexin 27): ISO PMID:25619244
- Snx5 (sorting nexin 5): ISO PMID:25619244
- Snx6 (sorting nexin 6): ISO PMID:25619244
- Tbc1d5 (TBC1 domain family member 5): ISO PMID:25619244
- Vps26a (VPS26, retromer complex component A): ISO PMID:25619244
- Vps26b (VPS26, retromer complex component B): ISO PMID:25619244
- Vps29 (VPS29 retromer complex component): ISO PMID:25619244
- Vps35 (VPS35 retromer complex component): ISO PMID:25619244
- Washc1 (WASH complex subunit 1): ISO PMID:25619244
- Washc3 (WASH complex subunit 3): ISO PMID:25619244
- Washc4 (WASH complex subunit 4): ISO PMID:25619244
- Washc5 (WASH complex subunit 5): ISO PMID:25619244
